Isoleucine, leucine, valine biosynthesis in Intestinimonas butyriciproducens AF211

Genome GCF_001454945.1 (Clostridia); 10 of 11 orthologous groups present.

- IlvA, Threonine deaminase (COG1171; EC 4.3.1.19): IB211_RS03085 (WP_058117084.1, 404 aa), IB211_RS13495 (WP_058118410.1, 404 aa)
- IlvB, Acetolactate synthase large subunit (COG0028; EC 2.2.1.6): IB211_RS03170 (WP_058117096.1, 569 aa)
- IlvH, Acetolactate synthase small subunit (COG0440; EC 2.2.1.6): IB211_RS03165 (WP_058117095.1, 186 aa)
- IlvC, Ketol-acid reductoisomerase (COG0059; EC 1.1.1.86): IB211_RS03160 (WP_033117462.1, 339 aa)
- IlvD, Dihydroxyacid dehydratase (COG0129; EC 4.2.1.9): IB211_RS03145 (WP_058117092.1, 553 aa), IB211_RS04840 (WP_058117317.1, 557 aa)
- LeuA, Isopropylmalate synthase (COG0119; EC 2.3.3.13): IB211_RS02525 (WP_058117018.1, 302 aa), IB211_RS08815 (WP_058117832.1, 561 aa)
- LeuC, 3-isopropylmalate dehydratase large subunit (COG0065; EC 4.2.1.33): IB211_RS07690 (WP_058117706.1, 425 aa)
- LeuD, 3-isopropylmalate dehydratase small subunit (COG0066; EC 4.2.1.33): IB211_RS07695 (WP_058117707.1, 161 aa)
- IlvE, Branched-chain amino acid aminotransferase (COG0115; EC 2.6.1.42): IB211_RS15085 (WP_033119397.1, 354 aa)
- AspB, Alanine aminotransferase (COG0436; EC 2.6.1.2): IB211_RS04365 (WP_033119227.1, 397 aa), IB211_RS06640 (WP_058117582.1, 404 aa), IB211_RS08595 (WP_058117801.1, 396 aa), IB211_RS11845 (WP_058118225.1, 397 aa)
Not found in this genome: TyrB (COG1448)
